Organism: Oryza sativa Japonica Group
Source: MapMan bin assignment (MapMan store resource 541)

Genes assigned to this bin (1):
- LOC_Os10g17780

MapMan bin: Enzyme classification > EC_1 oxidoreductases > EC_1.7 oxidoreductase acting on other nitrogenous compound as donor
Identifier: 50.1.7
Parent bin: Enzyme classification > EC_1 oxidoreductases
